terminal O-glycans residues modification (via type 2 precursor disaccharide) in Ectocarpus fasciculatus
Subsystem of 16bestgem Ectocarpus fasciculatus MALE, a genome-scale metabolic model of Ectocarpus fasciculatus. It holds 3 reactions and 1 gene.

1. GalT (2.4.1.38-RXN)
   UDP-α-D-galactose + an N-acetyl-β-D-glucosaminyl-R => a type 2 histo-blood group antigen precursor disaccharide + H+ + UDP  (cytosol)
   Genes: E_fasciculatus_M_contig64_15975_1

2. RXN-15276
   UDP-α-D-galactose + an N-acetyl-β-D-glucosaminyl-(1,3)-β-D-galactosyl-(1,4)-N-acetyl-β-D-glucosaminyl-R => an i antigen + H+ + UDP  (cytosol)
   Genes: E_fasciculatus_M_contig64_15975_1

3. RXN-15278
   a β-D-Gal-(1→4)-β-D-GlcNAc-(1→3)-[β-D-GlcNAc-(1→6)]-β-D-Gal-(1→4)-β-D-GlcNAc-R + UDP-α-D-galactose => an I antigen + H+ + UDP  (cytosol)
   Genes: E_fasciculatus_M_contig64_15975_1